A KEGG organism pathway
Organism: Salinicoccus halodurans (Prokaryotes > Bacteria > Bacilli > Salinicoccus)
Derived from the reference map by orthology, which does not show that the pathway is active here.

## Reaction sequence 1
Step 1: Sulfate <=> Adenylyl sulfate. ATP + Sulfate <=> Diphosphate + Adenylyl sulfate (R00529, EC 2.7.7.4). Catalysed by sulfate adenylyltransferase: sat (AAT16_00280).
Step 2: Adenylyl sulfate => 3'-Phosphoadenylyl sulfate. ATP + Adenylyl sulfate <=> ADP + 3'-Phosphoadenylyl sulfate (R00509, EC 2.7.1.25). Catalysed by adenylylsulfate kinase: AAT16_00275.
Step 3: 3'-Phosphoadenylyl sulfate => Sulfite. Thioredoxin + 3'-Phosphoadenylyl sulfate <=> Thioredoxin disulfide + Sulfite + Adenosine 3',5'-bisphosphate (R02021, EC 1.8.4.8). Catalysed by phosphoadenosine phosphosulfate reductase: AAT16_00315.
Step 4: Sulfite <=> Hydrogen sulfide. Hydrogen sulfide + 3 NADP+ + 3 H2O <=> Sulfite + 3 NADPH + 3 H+ (R00858, EC 1.8.1.2). Catalysed by sulfite reductase (NADPH) flavoprotein alpha-component: AAT16_00310; sulfite reductase (NADPH) hemoprotein beta-component: AAT16_00305.

## Reaction sequence 2
Step 1: L-Serine => O-Acetyl-L-serine. L-Serine + Acetyl-CoA <=> O-Acetyl-L-serine + CoA (R00586, EC 2.3.1.30). Catalysed by serine O-acetyltransferase: AAT16_13400.
Step 2: O-Acetyl-L-serine + Hydrogen sulfide => L-Cysteine. O-Acetyl-L-serine + Hydrogen sulfide <=> L-Cysteine + Acetate (R00897, EC 2.5.1.47). Catalysed by cysteine synthase: AAT16_10145, AAT16_13640.

## Further reactions
- Thiosulfate => Tetrathionate. 2 Thiosulfate + Decylubiquinone <=> Tetrathionate + Decylubiquinol (R07177, EC 1.8.5.2). Catalysed by thiosulfate dehydrogenase (quinone) large subunit: AAT16_13265.
- Thiosulfate => Sulfate. Thiosulfate + 5 H2O + 8 Ferricytochrome c <=> 2 Sulfate + 8 Ferrocytochrome c + 10 H+ (R10151). Catalysed by S-sulfosulfanyl-L-cysteine sulfohydrolase: AAT16_10895.
- 3'-Phosphoadenylyl sulfate => Adenylyl sulfate. 3'-Phosphoadenylyl sulfate + H2O <=> Adenylyl sulfate + Orthophosphate (R00508, EC 3.1.3.7). Catalysed by bifunctional oligoribonuclease and PAP phosphatase NrnA: AAT16_08380.
- O-Succinyl-L-homoserine + Hydrogen sulfide => Succinate + L-Homocysteine. O-Succinyl-L-homoserine + Hydrogen sulfide <=> L-Homocysteine + Succinate (R01288, EC 2.5.1.48). Catalysed by cystathionine gamma-synthase: AAT16_00940, AAT16_02015.
- Hydrogen sulfide => Polysulfide. n Hydrogen sulfide + n Quinone <=> Polysulfide + n Hydroquinone (R10152, EC 1.8.5.4). Catalysed by sulfide:quinone oxidoreductase: AAT16_01130.
- Thiosulfate => Sulfite. Thiosulfate + Cyanide ion <=> Sulfite + Thiocyanate (R01931, EC 2.8.1.1). Catalysed by thiosulfate/3-mercaptopyruvate sulfurtransferase: AAT16_07590, AAT16_09655.
- L-Homoserine => O-Succinyl-L-homoserine. Succinyl-CoA + L-Homoserine <=> CoA + O-Succinyl-L-homoserine (R01777, EC 2.3.1.46). Catalysed by homoserine O-succinyltransferase/O-acetyltransferase: AAT16_00995.
- Alkanesulfonate => Sulfite. Alkanesulfonate + Reduced FMN + Oxygen <=> Aldehyde + FMN + Sulfite + H2O (R07210, EC 1.14.14.5). Catalysed by FMN reductase: AAT16_00930, AAT16_04880.
- Methanesulfonic acid => Sulfite. Methanesulfonic acid + Reduced FMN + Oxygen <=> FMN + Sulfite + H2O + Formaldehyde (R10206, EC 1.14.14.34, 1.14.14.5). Catalysed by FMN reductase: AAT16_00930, AAT16_04880.

## Other genes on the map
- AAT16_13550: nitrate ABC transporter substrate-binding protein [K15553]
- AAT16_13545: ABC transporter permease [K15554]
- AAT16_13540: sugar ABC transporter ATPase [K15555; EC 7.6.2.14]

Name of this pathway: Sulfur metabolism - Salinicoccus halodurans
KEGG pathway shv00920
Class: Metabolism > Energy metabolism

## Modules complete in this genome
- Cysteine biosynthesis, serine => cysteine (M00021)
- Assimilatory sulfate reduction, sulfate => H2S (M00176)
